DTTP biosynthesis in Helicobacter cholecystus

Class: Pyrimidine metabolism. Proteins placed by automatic annotation (unreviewed entries).

Member: thymidylate synthase (FAD) (EC 2.1.1.148). Genes: thyX (CQA62_01020, A0A3D8IYF7)
  dUMP + (6R)-5,10-methylene-5,6,7,8-tetrahydrofolate + NADPH + H(+) = dTMP + (6S)-5,6,7,8-tetrahydrofolate + NADP(+) [RHEA:29043]
